Organism: Diaminobutyricimonas LJ205, genome GCF_009755725.1 (Actinomycetota); 16 of 23 orthologous groups of one pathway present.

- AroG2, 3-deoxy-D-arabino-heptulosonate 7-phosphate (DAHP) synthase (COG3200; EC 2.5.1.54): GO591_RS06025 (WP_198295604.1, 442 aa)
- AroB, 3-dehydroquinate synthetase (COG0337; EC 4.2.3.4): GO591_RS06550 (WP_157156080.1, 369 aa)
- AroQ, 3-dehydroquinate dehydratase (COG0757; EC 4.2.1.10): GO591_RS14540 (WP_157157476.1, 147 aa)
- AroE, Shikimate 5-dehydrogenase (COG0169; EC 1.1.1.25): GO591_RS06535 (WP_157156077.1, 286 aa)
- AroK, Shikimate kinase (COG0703; EC 2.7.1.71): GO591_RS06545 (WP_157156079.1, 175 aa)
- AroA, 5-enolpyruvylshikimate-3-phosphate synthase (COG0128; EC 2.5.1.19): GO591_RS03240 (WP_157155495.1, 461 aa)
- AroC, Chorismate synthase (COG0082; EC 4.2.3.5): GO591_RS06540 (WP_157156078.1, 400 aa)
- PheA, Chorismate mutase (COG1605; EC 5.4.99.5): GO591_RS14735 (WP_157157512.1, 104 aa)
- PheA2, Prephenate dehydratase (COG0077; EC 4.2.1.51): GO591_RS00680 (WP_232466222.1, 312 aa)
- TyrA, Prephenate dehydrogenase (COG0287; EC 1.3.1.12): GO591_RS05545 (WP_157155901.1, 365 aa)
- TrpE, Anthranilate/para-aminobenzoate synthases component I (COG0147): GO591_RS06680 (WP_157156104.1, 512 aa), GO591_RS08270 (WP_157156383.1, 468 aa)
- PabA, Anthranilate/para-aminobenzoate synthase component II (glutamine amidotransferase) (COG0512): GO591_RS00085 (WP_157154949.1, 212 aa)
- TrpD, Anthranilate phosphoribosyltransferase glycosyltransferase domain (COG0547; EC 2.4.2.18): GO591_RS06240 (WP_157156029.1, 351 aa)
- TrpC, Indole-3-glycerol phosphate synthase (COG0134; EC 4.1.1.48): GO591_RS06695 (WP_157156107.1, 257 aa)
- TrpA, Tryptophan synthase alpha chain (COG0159; EC 4.2.1.20): GO591_RS06705 (WP_157156109.1, 262 aa)
- TrpB, Tryptophan synthase beta chain (COG0133; EC 4.2.1.20): GO591_RS06700 (WP_157156108.1, 403 aa)
Not found in this genome: AroGA (COG2876), AroG1 (COG0722), AroD (COG0710), AroK2 (COG1685), AroH (COG4401), TrpF (COG0135), TrpB2 (COG1350)

Pathway or system: Aromatic amino acid biosynthesis.
